Organism: Geodermatophilus obscurus. Proteins placed by automatic annotation (unreviewed entries).

Sub-pathway: cob(II)yrinate a,c-diamide from precorrin-2 (aerobic route)
Step 9 of 10: hydrogenobyrinic acid a,c-diamide synthase (glutamine-hydrolyzing) (EC 6.3.5.9). Genes: cobB (SAMN05660359_01535, A0A1I5EKP7)
  hydrogenobyrinate + 2 L-glutamine + 2 ATP + 2 H2O = hydrogenobyrinate a,c-diamide + 2 L-glutamate + 2 ADP + 2 phosphate + 2 H(+) [RHEA:12544]

Sub-pathway: cob(II)yrinate a,c-diamide from sirohydrochlorin (anaerobic route)
Step 6 of 10: cobalt-precorrin-5B (C(1))-methyltransferase (EC 2.1.1.195). Genes: cbiD (SAMN05660359_01562, A0A1I5ELX1)
  Co-precorrin-5B + S-adenosyl-L-methionine = Co-precorrin-6A + S-adenosyl-L-homocysteine [RHEA:26285]

Sub-pathway: adenosylcobalamin from cob(II)yrinate a,c-diamide
Step 2 of 7: corrinoid adenosyltransferase (EC 2.5.1.17). Genes: SAMN05660359_03054 (A0A1I5GR94)
  2 cob(II)alamin + reduced [electron-transfer flavoprotein] + 2 ATP = 2 adenosylcob(III)alamin + 2 triphosphate + oxidized [electron-transfer flavoprotein] + 3 H(+) [RHEA:28671]
  2 cob(II)yrinate a,c diamide + reduced [electron-transfer flavoprotein] + 2 ATP = 2 adenosylcob(III)yrinate a,c-diamide + 2 triphosphate + oxidized [electron-transfer flavoprotein] + 3 H(+) [RHEA:11528]
Step 5 of 7: adenosylcobinamide-phosphate guanylyltransferase (EC 2.7.7.62); adenosylcobinamide kinase (EC 2.7.1.156). Genes: SAMN05660359_01591 (A0A1I5EMG0)
  adenosylcob(III)inamide phosphate + GTP + H(+) = adenosylcob(III)inamide-GDP + diphosphate [RHEA:22712]
  adenosylcob(III)inamide + ATP = adenosylcob(III)inamide phosphate + ADP + H(+) [RHEA:15769]
  adenosylcob(III)inamide + GTP = adenosylcob(III)inamide phosphate + GDP + H(+) [RHEA:15765]
Step 7 of 7: adenosylcobinamide-GDP ribazoletransferase (EC 2.7.8.26). Genes: cobS (SAMN05660359_01590, A0A1I5EMK6)
  alpha-ribazole 5'-phosphate + adenosylcob(III)inamide-GDP = adenosylcob(III)alamin 5'-phosphate + GMP + H(+) [RHEA:23560]
  alpha-ribazole + adenosylcob(III)inamide-GDP = adenosylcob(III)alamin + GMP + H(+) [RHEA:16049]

Not placed at a step:
Other members. Genes: cbiM (SAMN05660359_01534, A0A1I5EKD0), cbiN (SAMN05660359_01533, A0A1I5EKT4), cobD (SAMN05660359_01558, A0A1I5EL82), cobQ (SAMN05660359_01553, A0A1I5EL86), SAMN05660359_01563 (A0A1I5ELE9), SAMN05660359_01561 (A0A1I5ELW0), SAMN05660359_01578 (A0A1I5ELZ6), SAMN05660359_01579 (A0A1I5EM20), SAMN05660359_01560 (A0A1I5EMN0)

Pathway: adenosylcobalamin biosynthesis (cofactor biosynthesis) in Geodermatophilus obscurus.
